A KEGG organism pathway
Organism: Pseudomonas coronafaciens pv. oryzae (Prokaryotes > Bacteria > other Gammaproteobacteria > Pseudomonas)
Derived from the reference map by orthology, which does not show that the pathway is active here.

Genes
- recJ (POR16_17740): single-stranded-DNA-specific exonuclease RecJ [K07462; EC 3.1.-.-]
- POR16_20465: single-stranded DNA-binding protein [K03111]
- ssb (POR16_21890): single-stranded DNA-binding protein [K03111]
- ssb (POR16_26065): single-stranded DNA-binding protein [K03111]
- recF (POR16_25420): DNA replication/repair protein RecF [K03629]
- recO (POR16_05580): DNA repair protein RecO [K03584]
- recR (POR16_15530): recombination protein RecR [K06187]
- recA (POR16_17335): recombinase RecA [K03553]
- polA (POR16_01025): DNA polymerase I [K02335; EC 2.7.7.7]
- ruvA (POR16_17170): Holliday junction branch migration protein RuvA [K03550]
- ruvB (POR16_17165): Holliday junction branch migration DNA helicase RuvB [K03551; EC 5.6.2.4]
- ruvC (POR16_17175): crossover junction endodeoxyribonuclease RuvC [K01159; EC 3.1.21.10]
- recG (POR16_00245): ATP-dependent DNA helicase RecG [K03655; EC 5.6.2.4]
- recB (POR16_21240): exodeoxyribonuclease V subunit beta [K03582; EC 3.1.11.5]
- recC (POR16_21245): exodeoxyribonuclease V subunit gamma [K03583; EC 3.1.11.5]
- recD (POR16_21235): exodeoxyribonuclease V subunit alpha [K03581; EC 3.1.11.5]
- dnaE (POR16_17440): DNA polymerase III subunit alpha [K02337; EC 2.7.7.7]
- dnaN (POR16_25415): DNA polymerase III subunit beta [K02338; EC 2.7.7.7]
- POR16_15565: DNA polymerase III subunit gamma/tau [K02343; EC 2.7.7.7]
- POR16_03245: DNA polymerase III subunit delta [K02340; EC 2.7.7.7]
- POR16_16505: DNA polymerase III subunit delta' [K02341; EC 2.7.7.7]
- POR16_03785: 3'-5' exonuclease [K02342; EC 2.7.7.7]
- dnaQ (POR16_15895): DNA polymerase III subunit epsilon [K02342; EC 2.7.7.7]
- POR16_23165: 3'-5' exonuclease [K02342; EC 2.7.7.7]
- POR16_18800: DNA polymerase III subunit chi [K02339; EC 2.7.7.7]
- POR16_01670: primosomal protein N' [K04066; EC 5.6.2.4]

Name of this pathway: Homologous recombination - Pseudomonas coronafaciens pv. oryzae
KEGG pathway pcof03440
Class: Genetic Information Processing > Replication and repair
